Organism: Beta vulgaris subsp. vulgaris
Source: MapMan bin assignment (MapMan store resource 534)

Genes assigned to this bin (1):
- bv6_132910_cdga

MapMan bin: Chromatin organisation > histone chaperone activities > CAF1 histone chaperone complex > component CAF1b/FAS2
Identifier: 12.2.1.2
Parent bin: Chromatin organisation > histone chaperone activities > CAF1 histone chaperone complex
